Arginine and proline metabolism in Proteus penneri ATCC 35198
Subsystem of AGORA2 Proteus penneri ATCC 35198, a genome-scale metabolic model of Proteus penneri ATCC 35198, version 2.01. It holds 27 reactions and 46 genes.
Reactions are grouped by the subsystem they have in other AGORA2 strains.

reaction | equation | compartment | EC | gene rule | PMID
1-Pyrroline-4-hydroxy-2-carboxylate aminohydrolase (decyclizing) | 1-Pyrroline-4-hydroxy-2-carboxylate + H2O + H+ <-> 2,5-Dioxopentanoate + Ammonium | cytoplasm | 3.5.4.22 | g.1703.peg.1995 | -
5-deoxyadenosine nuclosidase | 5-Deoxyadenosine + H2O -> 5-deoxyribose + Adenine | cytoplasm | - | - | -
acetylornithine transaminase | N(2)-acetyl-L-ornithine + 2-Oxoglutarate <-> 2-acetamido-5-oxopentanoate + L-glutamate | cytoplasm | 2.6.1.11 | 471881.3.1108_7.peg or 471881.3.1109_7.peg or 471881.3.1110_7.peg | -
glutamate 5-kinase | ATP + L-glutamate -> ADP + L-Glutamate 5-phosphate | cytoplasm | 2.7.2.11 | 471881.3.1759.peg | -
Glutamate-5-semialdehyde dehydrogenase, reversible | L-Glutamate 5-phosphate + H+ + NADPH <-> L-Glutamate 5-semialdehyde + NADP+ + phosphate | cytoplasm | 1.2.1.41 | 471881.3.1758.peg | -
ornithine transacetylase | N(2)-acetyl-L-ornithine + L-glutamate <-> N-acetyl-L-glutamate(2-) + Ornithine | cytoplasm | 2.3.1.35 | 471881.3.1111_17.peg or 471881.3.1112_17.peg or 471881.3.2583_17.peg | -
putative succinylornthine synthesis (hypothetical reaction) | Ornithine + Succinate -> H2O + N2-Succinyl-L-ornithine | cytoplasm | - | - | -
allophanate hydrolase | Allophanate + H2O + 3 H+ -> 2 CO2 + 2 Ammonium | cytoplasm | 3.5.1.54 | g.1703.peg.1239 and g.1703.peg.1239 | -
arginine decarboxylase | L-arginine + H+ -> agmatinium(2+) + CO2 | cytoplasm | 4.1.1.19 | g.1703.peg.4655 or g.1703.peg.4071 or g.1703.peg.583 | -
agmatinase | agmatinium(2+) + H2O -> Putrescine + Urea | cytoplasm | 3.5.3.11 | g.1703.peg.4691 | -
urease | H2O + 2 H+ + Urea -> CO2 + 2 Ammonium | cytoplasm | 3.5.1.5 | (g.1703.peg.1597 and g.1703.peg.1708 and g.1703.peg.1590) or (g.1703.peg.1695 and g.1703.peg.1061 and g.1703.peg.1316 and g.1703.peg.1971) | -
Carbamate kinase | ATP + CO2 + Ammonium -> ADP + Carbamoyl phosphate + 2 H+ | cytoplasm | - | g.1703.peg.1581 or g.1703.peg.1689 or g.1703.peg.1559 or g.1703.peg.377 | -
N-acetylornithine carbamoyltransferase | N(2)-acetyl-L-ornithine + Carbamoyl phosphate -> N-Acetyl-L-citrulline + phosphate | cytoplasm | 2.1.3.9 | g.1703.peg.703 or g.1703.peg.306 | -
L-Erythro-4-Hydroxyglutamate:2-Oxoglutarate Aminotransferase | 2-Oxoglutarate + erythro-4-hydroxy-L-glutamate(1-) -> 4-hydroxy-2-oxoglutarate(2-) + L-glutamate | cytoplasm | 2.6.1.1 | g.1703.peg.914 or g.1703.peg.3061 or g.1703.peg.3757 or g.1703.peg.3608 or g.1703.peg.2313 or g.1703.peg.3632 | -
2-dehydro-3-deoxy-phosphogluconate aldolase | 4-hydroxy-2-oxoglutarate(2-) <-> glyoxylate + Pyruvate | cytoplasm | 4.1.2.14 | ((g.1703.peg.2723 or g.1703.peg.4083) and g.1703.peg.2723) or g.1703.peg.2723 | -
gamma-glutamyl-gamma aminobutyric acid dehydrogenase | gamma-glutamyl-gamma-butyraldehyde + H2O + NADP+ <-> gamma-glutamyl-gamma aminobutyric acid + 2 H+ + NADPH | cytoplasm | 1.2.1.- | g.1703.peg.3324 or g.1703.peg.213 | -
Gamma-glutamyl-gamma aminobutyric acid dehydrogenase, NAD | gamma-glutamyl-gamma-butyraldehyde + H2O + NAD+ <-> gamma-glutamyl-gamma aminobutyric acid + 2 H+ + NADH | cytoplasm | 1.2.1.- | g.1703.peg.213 or g.1703.peg.3324 | -
methylthioadenosine nucleosidase | 5-Methylthioadenosine + H2O -> 5-Methylthio-D-ribose + Adenine | cytoplasm | 3.2.2.16 | g.1703.peg.1179 and g.1703.peg.1179 | -
L-ProlineNADP+ 5-oxidoreductase | NADP+ + L-proline <-> 1-Pyrroline-5-carboxylate + 2 H+ + NADPH | cytoplasm | 1.5.1.2 | g.1703.peg.748 or g.1703.peg.576 | -
L-ProlineNAD+ 5-Oxidoreductase | NAD+ + L-proline -> 1-Pyrroline-5-carboxylate + 2 H+ + NADH | cytoplasm | 1.5.1.2, 1.5.99.8 | g.1703.peg.748 or g.1703.peg.576 | -
Proline Dehydrogenase | FAD + L-proline -> 1-Pyrroline-5-carboxylate + FADH2 + H+ | cytoplasm | 1.5.-.-, 1.5.99.8 | g.1703.peg.606 or g.1703.peg.680 | -
Proline dehydrogenase (trans-4-Hydroxy-L-proline) | trans-4-hydroxy-L-proline + FAD <-> L-1-Pyrroline-3-hydroxy-5-carboxylate + FADH2 + H+ | cytoplasm | 1.5.99.8 | g.1703.peg.680 or g.1703.peg.606 | -
N-succinyl-L-citrulline desuccinylase (spontaneous) | H2O + N-succinyl-L-citrulline -> L-citrulline + H+ + Succinate | cytoplasm | - | - | -
Glutathionylspermidine amidase | Glutathionylspermidine + H2O -> Reduced glutathione + Spermidine | cytoplasm | 3.5.1.78 | g.1703.peg.1842 or g.1703.peg.1194 or g.1703.peg.1262 | -
Glutathionylspermidine synthetase | ATP + Reduced glutathione + Spermidine -> ADP + Glutathionylspermidine + H+ + phosphate | cytoplasm | 6.3.1.8 | g.1703.peg.1842 or g.1703.peg.1194 | -
Spermidine acetyltransferase | Acetyl-CoA + Spermidine -> N(1)-acetylspermidinium(2+) + CoA + H+ | cytoplasm | 2.3.1.57 | g.1703.peg.4231 | -
Spermidine acetyltransferase (N8) | Acetyl-CoA + Spermidine -> CoA + H+ + N(8)-acetylspermidinium(2+) | cytoplasm | 2.3.1.57, 2.6.1.29 | g.1703.peg.4231 | -

Genes: g.1703.peg.1995, g.1703.peg.703, g.1703.peg.306, 471881.3.1108_7.peg, 471881.3.1109_7.peg, 471881.3.1110_7.peg, g.1703.peg.4691, g.1703.peg.1239, g.1703.peg.4655, g.1703.peg.4071, g.1703.peg.583, g.1703.peg.1581, g.1703.peg.1689, g.1703.peg.1559, g.1703.peg.377, g.1703.peg.2723, g.1703.peg.4083, g.1703.peg.914, g.1703.peg.3061, g.1703.peg.3757, g.1703.peg.3608, g.1703.peg.2313, g.1703.peg.3632, 471881.3.1758.peg, g.1703.peg.3324, g.1703.peg.213, 471881.3.1759.peg, g.1703.peg.1842, g.1703.peg.1194, g.1703.peg.1262, g.1703.peg.1179, 471881.3.1111_17.peg, 471881.3.1112_17.peg, 471881.3.2583_17.peg, g.1703.peg.748, g.1703.peg.576, g.1703.peg.606, g.1703.peg.680, g.1703.peg.4231, g.1703.peg.1597, g.1703.peg.1708, g.1703.peg.1590, g.1703.peg.1695, g.1703.peg.1061, g.1703.peg.1316, g.1703.peg.1971